Organism: Hanseniaspora osmophila. Proteins placed by automatic annotation (unreviewed entries).

Member: glutamate synthase (NADH) (EC 1.4.1.14). Genes: AWRI3579_g2963 (A0A1E5RAK7)
  2 L-glutamate + NAD(+) = L-glutamine + 2-oxoglutarate + NADH + H(+) [RHEA:13753]

Pathway: nitrogen metabolism (energy metabolism) in Hanseniaspora osmophila.
